Organism: Acer truncatum
Source: MapMan bin assignment (PLAZA 5.0)

Genes assigned to this bin (1):
- Atru.chr1.2491

MapMan bin: External stimuli response > carbon dioxide > sensing and signalling > signal transducer kinase (HT1)
Identifier: 26.2.1.2
Parent bin: External stimuli response > carbon dioxide > sensing and signalling
